LPS core biosynthesis in Roseomonas mucosa

Class: Bacterial outer membrane biogenesis. Proteins placed by automatic annotation (unreviewed entries).

Member: lipid IVA 3-deoxy-D-manno-octulosonic acid transferase (EC 2.4.99.12). Genes: APZ41_016665 (A0A1S8D371)
  lipid IVA (E. coli) + CMP-3-deoxy-beta-D-manno-octulosonate = alpha-Kdo-(2->6)-lipid IVA (E. coli) + CMP + H(+) [RHEA:28066]
